Organism: Rattus norvegicus (translated from human by orthology)

Regulation collected from pathway and interaction resources:
Chuk acts on [this gene product] [HPRD, InnateDB, NetPath, PhosphoPoint, SPIKE, Wang; PMID 9751059, 10094049, 10747026, 16713569]
A6IW61 acts on [this gene product] [HPRD, InnateDB, PhosphoPoint, SPIKE; PMID 9751059, 16713569]
Map3k7 (Mitogen-activated protein kinase kinase kinase 7) acts on [this gene product] [HPRD, InnateDB, NetPath, PhosphoPoint, SPIKE, Wang; PMID 10094049, 17145710]
Mapk8 acts on [this gene product] [HPRD, InnateDB, PhosphoPoint, SPIKE; PMID 12058026, 16713569]
A6HJQ8 acts on [this gene product] [HPRD, InnateDB, PhosphoPoint; PMID 9751059]
Mtor activates [this gene product] [PhosphoSite, SIGNOR; PMID 29925953]
Plk2 acts on [this gene product] [PhosphoPoint, SPIKE; PMID 17145710]
A6HC66 regulates transcription of [this gene product] [HTRIdb; PMID 19828020]
Binding partners, no direction known: A0A8I6ADL6 [CancerCellMap, HINT, HPRD, InnateDB, NetPath, SPIKE, Wang; PMID 14743216, 9751059, 17145710]; A6HQX0 [HPRD, InnateDB, SPIKE; PMID 16169070]; A6IK16 [HPRD, InnateDB, Lit-BM-17, SPIKE; PMID 15383276, 16713569]; [this gene product] [HINT, HPRD, InnateDB, Lit-BM-17, NetPath; PMID 18303054, 26261306, 38750017, 15383276, 14743216]; Bard1 [HPRD, InnateDB, SPIKE; PMID 15383276, 16713569]; Cct5 [HPRD, InnateDB, SPIKE; PMID 16169070]; Cdkn2b [HPRD, InnateDB, SPIKE; PMID 16169070]; Cstf2 [HPRD, InnateDB, SPIKE; PMID 16169070, 16713569]; Elp2 [HINT, InnateDB; PMID 11714725, 11818576, 18303054, 25960406, 36617428, 38750017]; Elp3 [HINT, InnateDB, IntAct; PMID 11714725, 11818576, 18303054, 19185337, 22854966, 33961781, 36617428, 38750017]; Man2a2 [HPRD, InnateDB, SPIKE; PMID 16169070]; Mrpl42 [HPRD, SPIKE; PMID 16169070]; Mrpl42 [HPRD, SPIKE; PMID 16169070]; Nipsnap3b [HPRD, InnateDB, SPIKE; PMID 16169070]; Plp2l1 [HPRD, InnateDB, SPIKE; PMID 16169070]; Q6MG87 [HPRD, InnateDB, SPIKE; PMID 14667819, 17145710]; Sdhaf2 [HPRD, InnateDB, SPIKE; PMID 16169070]; Ttr [HPRD, InnateDB, Lit-BM-17, SPIKE; PMID 16169070, 21900206]; Txndc9 [HPRD, InnateDB, SPIKE; PMID 16169070]

Target: A6KDR5
Identifier: A6KDR5